Fatty acid beta-oxidation in Amblyomma triste

Class: Lipid metabolism. Proteins placed by automatic annotation (unreviewed entries).

Member: carnitine O-palmitoyltransferase (EC 2.3.1.21). Genes: A0A023GNS8
  (R)-carnitine + hexadecanoyl-CoA = O-hexadecanoyl-(R)-carnitine + CoA [RHEA:12661]
Member. Genes: A0A023GB32, A0A023GLX5
  4,8-dimethylnonanoyl-CoA + (R)-carnitine = O-4,8-dimethylnonanoyl-(R)-carnitine + CoA [RHEA:44860]
Member. Genes: A0A023GI96, A0A023GLB9
  (3E,5Z)-octadienoyl-CoA = (2E,4E)-octadienoyl-CoA [RHEA:45244]
  (3E,5Z,8Z,11Z,14Z)-eicosapentaenoyl-CoA = (2E,4E,8Z,11Z,14Z)-eicosapentaenoyl-CoA [RHEA:45224]
